# Arginine and proline metabolism - Vidua chalybeata (village indigobird)
KEGG pathway vcha00330
Organism: Vidua chalybeata (village indigobird) (Eukaryotes > Animals > Birds > Passeriformes)
Derived from the reference map by orthology, which does not show that the pathway is active here.
Only part of this genome's gene assignments is listed here.
Class: Metabolism > Amino acid metabolism

[Creatine pathway (module M00047, complete in this genome)]
1) L-Arginine <=> Guanidinoacetate. L-Arginine + Glycine <=> L-Ornithine + Guanidinoacetate (R00565, EC 2.1.4.1). Catalysed by glycine amidinotransferase: GATM (128794910).
2) Guanidinoacetate => Creatine. S-Adenosyl-L-methionine + Guanidinoacetate <=> S-Adenosyl-L-homocysteine + Creatine (R01883, EC 2.1.1.2). Catalysed by guanidinoacetate N-methyltransferase: GAMT (128800772).
3) Creatine => Phosphocreatine. ATP + Creatine <=> ADP + Phosphocreatine (R01881, EC 2.7.3.2). Catalysed by creatine kinase: CKMT2 (128781796), CKB (128789337), CKMT1A (128794868), 128802377.
4) Phosphocreatine => Creatinine. Phosphocreatine <=> Creatinine + Orthophosphate (R07420). Non-enzymatic.

[Polyamine biosynthesis, arginine => ornithine => putrescine (module M00134, complete in this genome)]
1) L-Arginine => L-Ornithine. L-Arginine + H2O <=> L-Ornithine + Urea (R00551, EC 3.5.3.1). Catalysed by arginase: ARG2 (128789023).
2) L-Ornithine => Putrescine. L-Ornithine <=> Putrescine + CO2 (R00670, EC 4.1.1.17). Catalysed by ornithine decarboxylase: ODC1 (128785836).

[GABA biosynthesis, eukaryotes, putrescine => GABA (module M00135, partly present)]
1) Putrescine => N-Acetylputrescine. Reaction R01156.
2) N-Acetylputrescine => N4-Acetylaminobutanal. N-Acetylputrescine + H2O + Oxygen <=> N4-Acetylaminobutanal + Ammonia + Hydrogen peroxide (R04025, EC 1.4.3.4). Catalysed by monoamine oxidase: MAOB (128784285), 128784299.
3) N4-Acetylaminobutanal => 4-Acetamidobutanoate. N4-Acetylaminobutanal + NAD+ + H2O <=> 4-Acetamidobutanoate + NADH + H+ (R05050, EC 1.2.1.3). Catalysed by aldehyde dehydrogenase family 9 member A1: ALDH9A1 (128791984); aldehyde dehydrogenase family 7 member A1: ALDH7A1 (128782333).
4) 4-Acetamidobutanoate => 4-Aminobutanoate. Reaction R01987.

[Further reactions]
L-Arginine => Agmatine. L-Arginine <=> Agmatine + CO2 (R00566, EC 4.1.1.19). Catalysed by arginine decarboxylase: AZIN2 (128799793).
S-Adenosyl-L-methionine => S-Adenosylmethioninamine. S-Adenosyl-L-methionine + H+ <=> S-Adenosylmethioninamine + CO2 (R00178, EC 4.1.1.50). Catalysed by S-adenosylmethionine decarboxylase: AMD1 (128786073).
L-Ornithine <=> L-Glutamate 5-semialdehyde. L-Ornithine + 2-Oxoglutarate <=> L-Glutamate 5-semialdehyde + L-Glutamate (R00667, EC 2.6.1.13). Catalysed by ornithine--oxo-acid transaminase: OAT (128791732).
L-Arginine => N(omega)-Hydroxyarginine. L-Arginine + Oxygen + NADPH + H+ <=> N(omega)-Hydroxyarginine + NADP+ + H2O (R00558, EC 1.14.13.39). Catalysed by nitric-oxide synthase, brain: NOS1 (128797221); nitric-oxide synthase, inducible: NOS2 (128798202).
N(omega)-Hydroxyarginine => Nitric oxide. NADPH + 2 N(omega)-Hydroxyarginine + 2 Oxygen + H+ <=> NADP+ + 2 Nitric oxide + 2 L-Citrulline + 2 H2O (R00111, EC 1.14.13.39). Catalysed by nitric-oxide synthase, brain: NOS1; nitric-oxide synthase, inducible: NOS2.
4-Aminobutanoate => 4-Guanidinobutanoate. L-Arginine + 4-Aminobutanoate <=> L-Ornithine + 4-Guanidinobutanoate (R01989, EC 2.1.4.1). Catalysed by glycine amidinotransferase: GATM.
4-Aminobutanoate => Homocarnosine. Homocarnosine + H2O <=> 4-Aminobutanoate + L-Histidine (R01992, EC 3.4.13.18, 3.4.13.20). Catalysed by beta-Ala-His dipeptidase: CNDP1 (128789363); cytosolic nonspecific dipeptidase: CNDP2 (128788782).
4-Aminobutyraldehyde => 4-Aminobutanoate. 4-Aminobutyraldehyde + NADP+ + H2O <=> 4-Aminobutanoate + NADPH + H+ (R01986, EC 1.2.1.3). Catalysed by aldehyde dehydrogenase family 9 member A1: ALDH9A1; aldehyde dehydrogenase family 7 member A1: ALDH7A1.
4-Aminobutyraldehyde => 4-Aminobutanoate. 4-Aminobutyraldehyde + NAD+ + H2O <=> 4-Aminobutanoate + NADH + H+ (R02549, EC 1.2.1.3). Catalysed by aldehyde dehydrogenase family 9 member A1: ALDH9A1; aldehyde dehydrogenase family 7 member A1: ALDH7A1.
S-Adenosylmethioninamine + Spermidine => Spermine. S-Adenosylmethioninamine + Spermidine <=> 5'-Methylthioadenosine + Spermine (R02869, EC 2.5.1.22). Catalysed by spermine synthase: SMS (128784807).
L-erythro-4-Hydroxyglutamate => (4R)-4-Hydroxy-2-oxoglutarate. L-erythro-4-Hydroxyglutamate + 2-Oxoglutarate <=> (4R)-4-Hydroxy-2-oxoglutarate + L-Glutamate (R05052, EC 2.6.1.1). Catalysed by aspartate aminotransferase, mitochondrial: GOT2 (128793489).
D-Proline => 1-Pyrroline-2-carboxylate. D-Proline + Oxygen <=> 1-Pyrroline-2-carboxylate + Hydrogen peroxide (R02894, EC 1.4.3.3). Catalysed by D-amino-acid oxidase: DAO (128796973).

[Modules complete in this genome]
Polyamine biosynthesis, arginine => ornithine => putrescine (M00134)
Creatine pathway (M00047)
